AGORA2 Prevotella oris F0302: Arginine and proline metabolism
Organism: Prevotella oris F0302
6 reactions and 7 genes.
Reactions are grouped by the subsystem they have in other AGORA2 strains.

1. 5-deoxyadenosine nuclosidase (5DOAN)
   5-Deoxyadenosine + H2O → 5-deoxyribose + Adenine  (cytoplasm)

2. arginine decarboxylase (ARGDC), EC 4.1.1.19
   L-arginine + H+ → agmatinium(2+) + CO2  (cytoplasm)
   Genes: HMPREF0971_RS07565

3. Agmantine deiminase (AGMD), EC 3.5.3.12
   agmatinium(2+) + H2O → N-Carbamoylputrescine + Ammonium  (cytoplasm)
   Genes: HMPREF0971_RS12840

4. L-Erythro-4-Hydroxyglutamate:2-Oxoglutarate Aminotransferase (EHGLAT), EC 2.6.1.1
   2-Oxoglutarate + erythro-4-hydroxy-L-glutamate(1-) → 4-hydroxy-2-oxoglutarate(2-) + L-glutamate  (cytoplasm)
   Genes: HMPREF0971_RS05560 or HMPREF0971_RS04110 or HMPREF0971_RS02365

5. 2-dehydro-3-deoxy-phosphogluconate aldolase (DDPGA), EC 4.1.2.14
   4-hydroxy-2-oxoglutarate(2-) ⇌ glyoxylate + Pyruvate  (cytoplasm)
   Genes: HMPREF0971_RS11770 and HMPREF0971_RS11770

6. methylthioadenosine nucleosidase (MTAN), EC 3.2.2.16
   5-Methylthioadenosine + H2O → 5-Methylthio-D-ribose + Adenine  (cytoplasm)
   Genes: HMPREF0971_RS02720 and HMPREF0971_RS02720